A KEGG organism pathway
Organism: Azospirillum brasilense Az39 (Prokaryotes > Bacteria > Alphaproteobacteria > Azospirillum)
Projected from a reference pathway through KEGG orthologs, so not all of it need apply to this organism.

Reactions:
Squalene <=> Diploptene (R07322, EC 5.4.99.17). Catalysed by squalene-hopene/tetraprenyl-beta-curcumene cyclase: ABAZ39_20220.
Squalene => Diplopterol. Squalene + H2O <=> Diplopterol (R07323, EC 4.2.1.129). Catalysed by squalene-hopene/tetraprenyl-beta-curcumene cyclase: ABAZ39_20220.

Compounds on the reference map, across all species:
trans,trans-Farnesyl diphosphate; Squalene; (S)-2,3-Epoxysqualene; (2E,6E)-Farnesol; Pentalenene; Trichodiene; Aristolochene; (2Z,6E)-Farnesol; Presqualene diphosphate; 2-trans,6-trans-Farnesal; PR-toxin; Nivalenol; Tetrahymanol; Diplopterol; Diploptene; delta-Cadinene; Gossypol; alpha-Amyrin; beta-Amyrin; Lupeol; Taraxerol; Costunolide; Capsidiol; beta-Caryophyllene; alpha-Farnesene; beta-Farnesene; Germacrene B; Humulene; Longifolene; Nerolidol; beta-Selinene; Solavetivone; Vetispiradiene; Amorpha-4,11-diene; (+)-Germacrene A; (-)-Germacrene D; (1E,4S,5E,7R)-Germacra-1(10),5-dien-11-ol; (+)-epi-Isozizaene; Geosmin; (S)-beta-Bisabolene; gamma-Bisabolene; gamma-Humulene; (+)-Valencene; (5S)-Albaflavenol; Albaflavenone; (5R)-Albaflavenol; 8-epi-Cedrol; Germacra-1(10),4,11(13)-trien-12-ol; Germacrene A acid; 5-Epiaristolochene; Solavetivol; 24-Hydroxy-beta-amyrin; (+)-alpha-Santalene; (+)-alpha-Barbatene; (+)-delta-Selinene; (3R,6E)-Nerolidol; Germacrene C; (E)-gamma-Bisabolene; (E)-alpha-Bisabolene; (S)-beta-Macrocarpene; cis-Muurola-3,5-diene; Patchoulol; Isomultiflorenol; Cucurbitadienol; Protostadienol; Arabidiol; Dammarenediol-II; Thalianol; Germanicol; Dammara-20,24-diene; Camelliol C; Lupan-3beta,20-diol; (+)-beta-Chamigrene; Parkeol; Pentalen-13-al; (+)-beta-Caryophyllene; (+)-Caryolan-1-ol; 7-epi-alpha-Selinene; 5-epi-alpha-Selinene; Avermitilol; Achilleol B; alpha-seco-Amyrin; Marneral; beta-seco-Amyrin; Tirucalla-7,24-dien-3beta-ol; Baruol; (E)-2-epi-beta-Caryophyllene; (+)-epi-alpha-Bisabolol; (+)-Thujopsene

Name of this pathway: Sesquiterpenoid and triterpenoid biosynthesis - Azospirillum brasilense Az39
KEGG pathway abq00909
Class: Metabolism > Metabolism of terpenoids and polyketides

Sesquiterpenoids (C15 terpenoids) are a group of terpenoids consisting of three isoprene units. They are derive from farnesyl diphosphate (FPP) and can be cyclized to produce various skeletal structures. Sesquiterpenoid biosynthesis begins with the loss of diphosphate from FPP under the action of sesquiterpene synthesis enzymes, generating an allylic cation that is highly susceptible to intramolecular attacks. Cyclization of the farnesyl cation may take place onto either of the remaining double bonds with the result that 6-, 10-, or 11-membered rings may be formed. Many sesquiterpenoids have been isolated from plants, fungi, marine organisms, and Streptomyces species. This map shows a few examples of acyclic and cyclic sesquiterpenoids.

Related pathways:
Terpenoid backbone biosynthesis
